4 hydroxyphenylacetate catabolism in Proteocatella sphenisci DSM 23131
Subsystem of EMBL GEMs Proteocatella sphenisci DSM 23131, a genome-scale metabolic model of Proteocatella sphenisci DSM 23131. It holds 3 reactions and 1 gene.
The model file names no subsystems; reactions are grouped by the subsystem or pathway that their identifiers have in BiGG, VMH, KEGG or MetaCyc, so a group may be only a fragment of its pathway.

reaction | equation | compartment | EC | gene rule | PMID
2hh24dd hydratase | H2O + 2-Hydroxyhepta-2-4-dienedioate → 4-Hydroxy-2-ketopimelate | cytosol | - | - | -
4h2kpi Lyase | 4-Hydroxy-2-ketopimelate → Pyruvate + Succinic semialdehyde | cytosol | 4.1.2.52 | - | -
3 4 dihydroxyphenylacetate 2 3 dioxygenase | O2 + 3-4-Dihydroxyphenylacetate → H+ + 2-Hydroxy-5-carboxymethylmuconate-Semialdehyde | cytosol | 1.13.11.15 | WP_028830017.1 | -